Dimethylallyl diphosphate biosynthesis in Erysiphe necator

Class: Isoprenoid biosynthesis. Proteins placed by automatic annotation (unreviewed entries).

Sub-pathway: dimethylallyl diphosphate from isopentenyl diphosphate
Step 1 of 1: isopentenyl-diphosphate Delta-isomerase (EC 5.3.3.2). Genes: EV44_g5876 (A0A0B1PGQ5)
  isopentenyl diphosphate = dimethylallyl diphosphate [RHEA:23284]
